# RNA degradation - Opacimonas immobilis
KEGG pathway oim03018
Organism: Opacimonas immobilis (Prokaryotes > Bacteria > other Gammaproteobacteria > Opacimonas)
Derived from the reference map by orthology, which does not show that the pathway is active here.
Only part of this genome's gene assignments is listed here.
Class: Genetic Information Processing > Folding, sorting and degradation

The correct processing, quality control and turnover of cellular RNA molecules are critical to many aspects in the expression of genetic information. In eukaryotes, two major pathways of mRNA decay exist and both pathways are initiated by poly(A) shortening of the mRNA. In the 5' to 3' pathway, this is followed by decapping which then permits the 5' to 3' exonucleolytic degradation of transcripts. In the 3' to 5' pathway, the exosome, a large multisubunit complex, plays a key role. The exosome exists in archaeal cells, too. In bacteria, endoribonuclease E, a key enzyme involved in RNA decay and processing, organizes a protein complex called degradosome. RNase E or R interacts with the phosphate-dependent exoribonuclease polynucleotide phosphorylase, DEAD-box helicases, and additional factors in the RNA-degrading complex.

Genes
- ppk1 (ACM613_05600): polyphosphate kinase [K00937; EC 2.7.4.1]
- pnp (ACM613_10380): polyribonucleotide nucleotidyltransferase [K00962; EC 2.7.7.8]
- pcnB (ACM613_04415): poly(A) polymerase [K00970; EC 2.7.7.19]
- eno (ACM613_11695): enolase 1/2/3 [K01689; EC 4.2.1.11]
- rho (ACM613_04635): transcription termination factor Rho [K03628]
- recQ (ACM613_03815): ATP-dependent DNA helicase RecQ [K03654; EC 5.6.2.4]
- hfq (ACM613_04110): host factor-I protein [K03666]
- rhlB (ACM613_04625): ATP-dependent RNA helicase RhlB [K03732; EC 5.6.2.7]
- dnaK (ACM613_09665): molecular chaperone DnaK [K04043]
- groL (ACM613_02155): chaperonin GroEL [K04077; EC 5.6.1.7]
- ACM613_04800: DEAD/DEAH box helicase [K05592; EC 5.6.2.7]
- rne (ACM613_08110): ribonuclease E [K08300; EC 3.1.26.12]
- rppH (ACM613_04750): putative (di)nucleoside polyphosphate hydrolase [K08311; EC 3.6.1.-]
- ACM613_10000: DEAD/DEAH box helicase [K11927; EC 5.6.2.7]
- rnr (ACM613_01345): ribonuclease R [K12573; EC 3.1.13.1]
